IMP biosynthesis via de novo pathway in Virgisporangium aurantiacum

Class: Purine metabolism. Proteins placed by automatic annotation (unreviewed entries).

Sub-pathway: IMP from 5-formamido-1-(5-phospho-D-ribosyl)imidazole-4-carboxamide
Step 1 of 1: IMP cyclohydrolase (EC 3.5.4.10); phosphoribosylaminoimidazolecarboxamide formyltransferase (EC 2.1.2.3). Genes: purH (Vau01_062730, A0A8J3Z817)
  IMP + H2O = 5-formamido-1-(5-phospho-D-ribosyl)imidazole-4-carboxamide [RHEA:18445]
  (6R)-10-formyltetrahydrofolate + 5-amino-1-(5-phospho-beta-D-ribosyl)imidazole-4-carboxamide = 5-formamido-1-(5-phospho-D-ribosyl)imidazole-4-carboxamide + (6S)-5,6,7,8-tetrahydrofolate [RHEA:22192]

Sub-pathway: N(1)-(5-phospho-D-ribosyl)glycinamide from 5-phospho-alpha-D-ribose 1-diphosphate
Step 1 of 2: amidophosphoribosyltransferase (EC 2.4.2.14). Genes: purF (Vau01_112300, A0A8J4E6Y6)
  5-phospho-beta-D-ribosylamine + L-glutamate + diphosphate = 5-phospho-alpha-D-ribose 1-diphosphate + L-glutamine + H2O [RHEA:14905]
Step 2 of 2: phosphoribosylamine--glycine ligase (EC 6.3.4.13). Genes: purD (Vau01_072670, A0A8J3ZDQ1)
  5-phospho-beta-D-ribosylamine + glycine + ATP = N(1)-(5-phospho-beta-D-ribosyl)glycinamide + ADP + phosphate + H(+) [RHEA:17453]

Sub-pathway: N(2)-formyl-N(1)-(5-phospho-D-ribosyl)glycinamide from N(1)-(5-phospho-D-ribosyl)glycinamide (10-formyl THF route)
Step 1 of 1: phosphoribosylglycinamide formyltransferase 1 (EC 2.1.2.2). Genes: purN (Vau01_062720, A0A8J3Z7D6)
  N(1)-(5-phospho-beta-D-ribosyl)glycinamide + (6R)-10-formyltetrahydrofolate = N(2)-formyl-N(1)-(5-phospho-beta-D-ribosyl)glycinamide + (6S)-5,6,7,8-tetrahydrofolate + H(+) [RHEA:15053]

Sub-pathway: 5-amino-1-(5-phospho-D-ribosyl)imidazole from N(2)-formyl-N(1)-(5-phospho-D-ribosyl)glycinamide
Step 1 of 2: phosphoribosylformylglycinamidine synthase (EC 6.3.5.3). Genes: purS (Vau01_112360, A0A8J3ZKP6), purL_1 (Vau01_112340, A0A8J4E722)
  N(2)-formyl-N(1)-(5-phospho-beta-D-ribosyl)glycinamide + L-glutamine + ATP + H2O = 2-formamido-N(1)-(5-O-phospho-beta-D-ribosyl)acetamidine + L-glutamate + ADP + phosphate + H(+) [RHEA:17129]
Step 1 of 2: phosphoribosylformylglycinamidine synthase (EC 6.3.5.3); glutaminase (EC 3.5.1.2). Genes: purL_2 (Vau01_112350, A0A8J3ZH05)
  N(2)-formyl-N(1)-(5-phospho-beta-D-ribosyl)glycinamide + L-glutamine + ATP + H2O = 2-formamido-N(1)-(5-O-phospho-beta-D-ribosyl)acetamidine + L-glutamate + ADP + phosphate + H(+) [RHEA:17129]
  L-glutamine + H2O = L-glutamate + NH4(+) [RHEA:15889]
Step 2 of 2: phosphoribosylformylglycinamidine cyclo-ligase (EC 6.3.3.1). Genes: purM (Vau01_112290, A0A8J3ZLI8)
  2-formamido-N(1)-(5-O-phospho-beta-D-ribosyl)acetamidine + ATP = 5-amino-1-(5-phospho-beta-D-ribosyl)imidazole + ADP + phosphate + H(+) [RHEA:23032]

Sub-pathway: 5-amino-1-(5-phospho-D-ribosyl)imidazole-4-carboxylate from 5-amino-1-(5-phospho-D-ribosyl)imidazole (N5-CAIR route)
Step 1 of 2: 5-(carboxyamino)imidazole ribonucleotide synthase (EC 6.3.4.18). Genes: purK (Vau01_005600, A0A8J3YW67)
  5-amino-1-(5-phospho-beta-D-ribosyl)imidazole + hydrogencarbonate + ATP = 5-carboxyamino-1-(5-phospho-D-ribosyl)imidazole + ADP + phosphate + 2 H(+) [RHEA:19317]
Step 2 of 2: 5-(carboxyamino)imidazole ribonucleotide mutase (EC 5.4.99.18). Genes: purE (Vau01_005590, A0A8J3YYK6)
  5-carboxyamino-1-(5-phospho-D-ribosyl)imidazole + H(+) = 5-amino-1-(5-phospho-D-ribosyl)imidazole-4-carboxylate [RHEA:13193]

Sub-pathway: 5-amino-1-(5-phospho-D-ribosyl)imidazole-4-carboxamide from 5-amino-1-(5-phospho-D-ribosyl)imidazole-4-carboxylate
Step 1 of 2: phosphoribosylaminoimidazolesuccinocarboxamide synthase (EC 6.3.2.6). Genes: purC (Vau01_007830, A0A8J3YYZ2), Vau01_037220 (A0A8J3Z2G4)
  5-amino-1-(5-phospho-D-ribosyl)imidazole-4-carboxylate + L-aspartate + ATP = (2S)-2-[5-amino-1-(5-phospho-beta-D-ribosyl)imidazole-4-carboxamido]succinate + ADP + phosphate + 2 H(+) [RHEA:22628]
Step 2 of 2: adenylosuccinate lyase (EC 4.3.2.2). Genes: purB (Vau01_112370, A0A8J3ZH50)
  N(6)-(1,2-dicarboxyethyl)-AMP = fumarate + AMP [RHEA:16853]
  (2S)-2-[5-amino-1-(5-phospho-beta-D-ribosyl)imidazole-4-carboxamido]succinate = 5-amino-1-(5-phospho-beta-D-ribosyl)imidazole-4-carboxamide + fumarate [RHEA:23920]
